Reactions with no subsystem in Mycoplasma pullorum B359 6
Subsystem of EMBL GEMs Mycoplasma pullorum B359 6, a genome-scale metabolic model of Mycoplasma pullorum B359 6. It holds 6 reactions and 2 genes.

- H+ + NADH + Ammonium + Pyruvate => L-Alanine + H2O + NAD+ in the cytosol. L-alanine dehydrogenase (EC 1.4.1.1), no gene assigned.
- 0.000215957 10-Formyltetrahydrofolate + 0.497466 L-Alanine + 0.000215957 S-Adenosyl-L-methionine + 0.286451 L-Arginine + 0.233442 L-Asparagine + 0.233442 L-Aspartate + 52.4155 ATP + 0.00504062 Calcium + 0.00504062 Chloride + 0.000557809 CoA + 9.68419e-05 Co2+ + 0.129292 CTP + 0.000686609 Cu2+ + 0.0886878 L-Cysteine + 0.0253397 DATP + 0.0261638 DCTP + 0.0261638 DGTP + 0.0253397 DTTP + 0.000215957 FAD + 0.00650293 Fe2+ + 0.00756142 Fe3+ + 0.254849 L-Glutamine + 0.254849 L-Glutamate + 0.59329 Glycine + 0.208303 GTP + 47.0666 H2O + 0.0917461 L-Histidine + 0.281354 L-Isoleucine + 0.189029 Potassium + 0.436303 L-Leucine + 0.332324 L-Lysine + 0.148832 L-Methionine + 0.00840103 Magnesium + 0.000215957 5,10-Methylenetetrahydrofolate + 0.000669178 Mn2+ + 9.68419e-05 Menaquinol 8 + 0.00177318 NAD+ + 0.000432883 NADP+ + 0.179414 L-Phenylalanine + 0.214074 L-Proline + 0.000215957 Pyridoxal 5'-phosphate + 0.000215957 Riboflavin + 0.208977 L-Serine + 0.004201 Sulfate + 0.000215957 5,6,7,8-Tetrahydrofolate + 0.000215957 Thiamine diphosphate + 0.245675 L-Threonine + 0.0550478 L-Tryptophan + 0.133541 L-Tyrosine + 0.0968419 Undecaprenyl-diphospho-N-acetylmuramoyl-(N-acetylglucosamine)-L-ala-D-glu-meso-2,6-diaminopimeloyl-D-ala-D-ala + 0.139553 UTP + 0.409798 L-Valine + 0.000330231 Zinc => 52.2462 ADP + 52.2462 H+ + 52.242 Phosphate + 0.749462 Diphosphate in the cytosol. Biomass reaction, no gene assigned.
- Acetaldehyde + H+ + NADPH => Ethanol + NADP+ in the cytosol. Alcohol dehydrogenase (ethanol, NADP) (EC 1.1.1.71), encoded by WP_073372354.1.
- Acetoacetyl-CoA + Acetyl-CoA + H2O => CoA + H+ + Hydroxymethylglutaryl CoA in the cytosol. Hydroxymethylglutaryl CoA synthase (ir) (EC 2.3.3.10), no gene assigned.
- 2 H+ + 2 NADPH + Hydroxymethylglutaryl CoA => CoA + 2 NADP+ + R Mevalonate in the cytosol. Hydroxymethylglutaryl CoA reductase (ir) (EC 1.1.1.34), no gene assigned.
- 3-Phospho-D-glycerate <=> D-Glycerate 2-phosphate in the cytosol. Phosphoglycerate mutase (EC 5.4.2.12), encoded by WP_073372476.1.